MapMan bin: Lipid metabolism > fatty acid biosynthesis > citrate shuttle
Species: Setaria viridis
Database: MapMan bin assignment (PLAZA 5.0)
Identifier: 5.1.1
Parent bin: Lipid metabolism > fatty acid biosynthesis
Child terms with annotated genes: Lipid metabolism > fatty acid biosynthesis > citrate shuttle > mitochondrial dicarboxylate transporter (2); Lipid metabolism > fatty acid biosynthesis > citrate shuttle > ATP-dependent citrate lyase heterodimer (3); Lipid metabolism > fatty acid biosynthesis > citrate shuttle > cytosolic NAD-dependent malate dehydrogenase (2); Lipid metabolism > fatty acid biosynthesis > citrate shuttle > cytosolic NADP-dependent malic enzyme (4); Lipid metabolism > fatty acid biosynthesis > citrate shuttle > MPC pyruvate carrier complex (5)

Lipid metabolism > fatty acid biosynthesis > citrate shuttle > mitochondrial dicarboxylate transporter (2):
LOC117848265 LOC117858246

Lipid metabolism > fatty acid biosynthesis > citrate shuttle > ATP-dependent citrate lyase heterodimer (3):
LOC117834193, LOC117848764, LOC117857819

Lipid metabolism > fatty acid biosynthesis > citrate shuttle > cytosolic NAD-dependent malate dehydrogenase (2):
- LOC117838656 (malate dehydrogenase, cytoplasmic)
- LOC117864487 (malate dehydrogenase, cytoplasmic)

Lipid metabolism > fatty acid biosynthesis > citrate shuttle > cytosolic NADP-dependent malic enzyme (4):
LOC117859105, LOC117847164, LOC117857858, LOC117857444

Lipid metabolism > fatty acid biosynthesis > citrate shuttle > MPC pyruvate carrier complex (5):
- LOC117842352 (mitochondrial pyruvate carrier 1)
- LOC117844617 (mitochondrial pyruvate carrier 4)
- LOC117859637 (mitochondrial pyruvate carrier 4)
- LOC117859905 (mitochondrial pyruvate carrier 1)
- LOC117862259 (mitochondrial pyruvate carrier 1)
